MapMan bin: Cell cycle organisation > mitosis and meiosis > meiotic recombination > meiotic crossover > FANCM-MHF DNA remodeling complex > component MHF2
Species: Populus trichocarpa
Database: MapMan bin assignment (PLAZA 5.0)
Identifier: 13.3.5.5.4.3
Parent bin: Cell cycle organisation > mitosis and meiosis > meiotic recombination > meiotic crossover > FANCM-MHF DNA remodeling complex

Genes assigned to this bin (1):
- LOC7484437 (protein MHF2 homolog)
